Glycogen biosynthesis in Trametes coccinea BRFM310

Class: Glycan biosynthesis. Proteins placed by automatic annotation (unreviewed entries).

Member: glycogen(starch) synthase (EC 2.4.1.11). Genes: PYCCODRAFT_1437477 (A0A1Y2IJE0)
  [(1->4)-alpha-D-glucosyl](n) + UDP-alpha-D-glucose = [(1->4)-alpha-D-glucosyl](n+1) + UDP + H(+) [RHEA:18549]
Other members. Genes: PYCCODRAFT_1476200 (A0A1Y2IWS9)
